# Arginine biosynthesis - Mucilaginibacter gossypii
KEGG pathway mgos00220
Organism: Mucilaginibacter gossypii (Prokaryotes > Bacteria > Bacteroidota > Mucilaginibacter)
Projected from a reference pathway through KEGG orthologs, so not all of it need apply to this organism.
Class: Metabolism > Amino acid metabolism

Ornithine biosynthesis, glutamate => ornithine (module M00028, complete in this genome)
1. L-Glutamate => N-Acetyl-L-glutamate. Acetyl-CoA + L-Glutamate <=> CoA + N-Acetyl-L-glutamate (R00259, EC 2.3.1.1). Catalysed by amino-acid N-acetyltransferase: DIU38_022495.
2. N-Acetyl-L-glutamate => N-Acetyl-L-glutamate 5-phosphate. ATP + N-Acetyl-L-glutamate <=> ADP + N-Acetyl-L-glutamate 5-phosphate (R02649, EC 2.7.2.8). Catalysed by acetylglutamate kinase: argB (DIU38_007315).
3. N-Acetyl-L-glutamate 5-phosphate => N-Acetyl-L-glutamate 5-semialdehyde. N-Acetyl-L-glutamate 5-semialdehyde + Orthophosphate + NADP+ <=> N-Acetyl-L-glutamate 5-phosphate + NADPH + H+ (R03443, EC 1.2.1.38). Catalysed by N-acetyl-gamma-glutamyl-phosphate reductase: DIU38_007350.
4. N-Acetyl-L-glutamate 5-semialdehyde => N-Acetylornithine. N-Acetylornithine + 2-Oxoglutarate <=> N-Acetyl-L-glutamate 5-semialdehyde + L-Glutamate (R02283, EC 2.6.1.11). Catalysed by acetylornithine/N-succinyldiaminopimelate aminotransferase: DIU38_007345.
5. N-Acetylornithine => L-Ornithine. N-Acetylornithine + H2O <=> Acetate + L-Ornithine (R00669, EC 3.5.1.16). Catalysed by acetylornithine deacetylase: DIU38_011250.

Arginine biosynthesis, glutamate => acetylcitrulline => arginine (module M00845, partly present)
1. L-Glutamate => N-Acetyl-L-glutamate. Reaction R00259 (DIU38_022495), as in step 1 of module M00028.
2. N-Acetyl-L-glutamate => N-Acetyl-L-glutamate 5-phosphate. Reaction R02649 (argB), as in step 2 of module M00028.
3. N-Acetyl-L-glutamate 5-phosphate => N-Acetyl-L-glutamate 5-semialdehyde. Reaction R03443 (DIU38_007350), as in step 3 of module M00028.
4. N-Acetyl-L-glutamate 5-semialdehyde => N-Acetylornithine. Reaction R02283 (DIU38_007345), as in step 4 of module M00028.
5. N-Acetylornithine + Carbamoyl phosphate => N-Acetyl-L-citrulline. Reaction R07245. No gene is listed for this step.
6. N-Acetyl-L-citrulline => L-Citrulline. N-Acetyl-L-citrulline + H2O <=> Acetate + L-Citrulline (R09107, EC 3.5.1.16). Catalysed by acetylornithine deacetylase: DIU38_011250.
7. L-Citrulline + L-Aspartate => N-(L-Arginino)succinate. ATP + L-Citrulline + L-Aspartate <=> AMP + Diphosphate + N-(L-Arginino)succinate (R01954, EC 6.3.4.5). Catalysed by argininosuccinate synthase: argG (DIU38_007360).
8. N-(L-Arginino)succinate => L-Arginine + Fumarate. N-(L-Arginino)succinate <=> Fumarate + L-Arginine (R01086, EC 4.3.2.1). Catalysed by argininosuccinate lyase: argH (DIU38_001920).

Ornithine-ammonia cycle (module M00978, partly present)
1. Ammonia => L-Glutamine. ATP + L-Glutamate + Ammonia <=> ADP + Orthophosphate + L-Glutamine (R00253, EC 6.3.1.2). Catalysed by glutamine synthetase: DIU38_003715, DIU38_004795, DIU38_004805.
2. L-Glutamine => Carbamoyl phosphate. 2 ATP + L-Glutamine + HCO3- + H2O <=> 2 ADP + Orthophosphate + L-Glutamate + Carbamoyl phosphate (R00575, EC 6.3.5.5). Catalysed by carbamoyl-phosphate synthase large subunit: DIU38_017665, carB (DIU38_023990); carbamoyl-phosphate synthase small subunit: carA (DIU38_032670).
3. Carbamoyl phosphate => L-Citrulline. Reaction R01398. No gene is listed for this step.
4. L-Citrulline => N-(L-Arginino)succinate. Reaction R01954 (argG), as in step 7 of module M00845.
5. N-(L-Arginino)succinate => L-Arginine. Reaction R01086 (argH), as in step 8 of module M00845.
6. L-Arginine => CO2 + Ammonia. Reaction R13308. No gene is listed for this step.

Further reactions
L-Glutamate <=> Ammonia. L-Glutamate + NAD+ + H2O <=> 2-Oxoglutarate + Ammonia + NADH + H+ (R00243, EC 1.4.1.3). Catalysed by glutamate dehydrogenase (NAD(P)+): DIU38_014355.
L-Glutamate <=> Ammonia. L-Glutamate + NADP+ + H2O <=> 2-Oxoglutarate + Ammonia + NADPH + H+ (R00248, EC 1.4.1.3). Catalysed by glutamate dehydrogenase (NAD(P)+): DIU38_014355.
L-Arginine <=> L-Citrulline. L-Arginine + H2O <=> L-Citrulline + Ammonia (R00552, EC 3.5.3.6). Catalysed by arginine deiminase: DIU38_007185.
L-Glutamine => Ammonia. L-Glutamine + H2O <=> L-Glutamate + Ammonia (R00256, EC 3.5.1.2, 6.3.5.5). Catalysed by carbamoyl-phosphate synthase large subunit: DIU38_017665, carB; carbamoyl-phosphate synthase small subunit: carA; phosphoribosylformylglycinamidine synthase subunit PurQ / glutaminase: purQ (DIU38_021425).
2-Oxoglutarate => L-Glutamate. L-Aspartate + 2-Oxoglutarate <=> Oxaloacetate + L-Glutamate (R00355, EC 2.6.1.1). Catalysed by aspartate aminotransferase: DIU38_004660, DIU38_009020, DIU38_023350.

Modules complete in this genome
Ornithine biosynthesis, glutamate => ornithine (M00028)
